chorismate biosynthesis from 3-dehydroquinate in Chondrus crispus
Subsystem of ccrgem Chondrus 1.3, a genome-scale metabolic model of Chondrus crispus. It holds 6 reactions and 7 genes.

- 3-dehydroquinate ⇌ 3-dehydroshikimate + H2O in the cytosol. 3-Dehydroquinate hydro-lyase, encoded by (CHC_T00007254001_1) or (CHC_T00008696001_1) or (CHC_T00009127001_1).
- H+ + NADPH + 3-dehydroshikimate → NADP+ + shikimate in the cytosol. Shikimate:NADP+ 5-oxidoreductase, encoded by CHC_T00007254001_1.
- NAD(P)+ + shikimate → 3-dehydroshikimate + NAD(P)H + H+ in the cytosol. Shikimate:NADP+ 5-oxidoreductase, encoded by CHC_T00007254001_1.
- ATP + shikimate ⇌ ADP + H+ + shikimate 3-phosphate in the cytosol. ATP:shikimate 3-phosphotransferase, no gene assigned.
- phosphoenolpyruvate + shikimate 3-phosphate ⇌ 5-enolpyruvoyl-shikimate 3-phosphate + phosphate in the cytosol. 3-phosphoshikimate 1-carboxyvinyltransferase, encoded by (CHC_T00009255001) or (CHC_T00009255001_1).
- 5-enolpyruvoyl-shikimate 3-phosphate → phosphate + chorismate in the cytosol. Chorismate synthase, encoded by (CHC_T00008653001) or (CHC_T00008653001_1).

Genes: CHC_T00009255001, CHC_T00009255001_1, CHC_T00007254001_1, CHC_T00008696001_1, CHC_T00009127001_1, CHC_T00008653001, CHC_T00008653001_1